(R)-pantothenate biosynthesis in Streptomyces eurocidicus

Class: Cofactor biosynthesis. Proteins placed by automatic annotation (unreviewed entries).

Sub-pathway: (R)-pantoate from 3-methyl-2-oxobutanoate
Step 1 of 2: 3-methyl-2-oxobutanoate hydroxymethyltransferase (EC 2.1.2.11). Genes: panB (AF335_01475, A0A2N8P254)
  (6R)-5,10-methylene-5,6,7,8-tetrahydrofolate + 3-methyl-2-oxobutanoate + H2O = 2-dehydropantoate + (6S)-5,6,7,8-tetrahydrofolate [RHEA:11824]

Sub-pathway: beta-alanine from L-aspartate
Step 1 of 1: aspartate 1-decarboxylase (EC 4.1.1.11). Genes: panD (AF335_08160, A0A2N8P0H5)
  L-aspartate + H(+) = beta-alanine + CO2 [RHEA:19497]

Sub-pathway: (R)-pantothenate from (R)-pantoate and beta-alanine
Step 1 of 1: pantoate--beta-alanine ligase (AMP-forming) (EC 6.3.2.1). Genes: panC (AF335_10765, A0A2N8NX79)
  (R)-pantoate + beta-alanine + ATP = (R)-pantothenate + AMP + diphosphate + H(+) [RHEA:10912]
